EMBL GEMs Kibdelosporangium aridum DSM 43828: Pentose and glucuronate interconversions
Organism: Kibdelosporangium aridum DSM 43828
3 reactions and 2 genes.
The model file names no subsystems; reactions are grouped by the subsystem or pathway that their identifiers have in BiGG, VMH, KEGG or MetaCyc, so a group may be only a fragment of its pathway.

- H+ [extracellular space] + Ribitol [extracellular space] -> H+ [cytosol] + Ribitol [cytosol]. Ribitol transport in via proton symporter, no gene assigned.
- Nicotinamide adenine dinucleotide + Ribitol <-> H+ + Nicotinamide adenine dinucleotide - reduced + D-Ribulose in the cytosol. Ribitol dehydrogenase (EC 1.1.1.56), encoded by WP_084426994.1.
- ATP + D-Ribulose -> ADP + H+ + D-Ribulose 5-phosphate in the cytosol. RBK Dr (EC 2.7.1.16, 2.7.1.47), encoded by WP_033392077.1.

Genes: WP_033392077.1, WP_084426994.1